Pathway: Linoleic acid metabolism - Sander lucioperca (pikeperch)
KEGG pathway sluc00591
Organism: Sander lucioperca (pikeperch) (Eukaryotes > Animals > Fishes > other Teleostei)
Derived from the reference map by orthology, which does not show that the pathway is active here.
Class: Metabolism > Lipid metabolism

## Reactions
- Phosphatidylcholine => Linoleate. Phosphatidylcholine + H2O <=> 1-Acyl-sn-glycero-3-phosphocholine + Linoleate (R07064, EC 3.1.1.4). Catalysed by secretory phospholipase A2: pla2g12a (116034198), 116039548, 116045119, 116045120, proca1 (116048457), 116050605, pla2g1b (116050606), pla2g3 (116051028), pla2g12b (116051850), 116054373, pla2g10 (116059752); phospholipase B1, membrane-associated: plb1 (116057332), 116066379, 116066380; cytosolic phospholipase A2: 116050364, pla2g4ab (116060358), 116063386, 116063397; calcium-independent phospholipase A2: pla2g6 (116042770); HRAS-like suppressor 3: 116036782, 116036783, 116036808, 116036830, 116052377, plaat1l (118494466).
- Linoleate => 9(10)-EpOME. Linoleate + Oxygen + NADPH + H+ <=> 9(10)-EpOME + NADP+ + H2O (R07055, EC 1.14.14.1). Catalysed by cytochrome P450 family 2 subfamily J: 116063278.
- Linoleate => 12(13)-EpOME. Linoleate + Oxygen + NADPH + H+ <=> 12(13)-EpOME + NADP+ + H2O (R07056, EC 1.14.14.1). Catalysed by cytochrome P450 family 2 subfamily J: 116063278.
